Threonine and Lysine Metabolism in Bacillus plakortidis DSM 19153
Subsystem of EMBL GEMs Bacillus plakortidis DSM 19153, a genome-scale metabolic model of Bacillus plakortidis DSM 19153. It holds 13 reactions and 15 genes.
The model file names no subsystems; reactions are grouped by the subsystem or pathway that their identifiers have in BiGG, VMH, KEGG or MetaCyc, so a group may be only a fragment of its pathway.

1. Aspartate kinase, EC 2.7.2.4
   L-Aspartate + ATP <-> 4-Phospho-L-aspartate + ADP  (cytosol)
   Genes: WP_055735323.1 or WP_055735983.1

2. Aspartate-semialdehyde dehydrogenase, EC 1.2.1.11
   L-Aspartate 4-semialdehyde + Nicotinamide adenine dinucleotide phosphate + Phosphate <-> 4-Phospho-L-aspartate + H+ + Nicotinamide adenine dinucleotide phosphate - reduced  (cytosol)
   Genes: WP_038480630.1

3. Homoserine dehydrogenase (NADPH), EC 1.1.1.3
   L-Homoserine + Nicotinamide adenine dinucleotide phosphate <-> L-Aspartate 4-semialdehyde + H+ + Nicotinamide adenine dinucleotide phosphate - reduced  (cytosol)
   Genes: WP_055737369.1 or WP_055737761.1

4. Dihydrodipicolinate synthase
   L-Aspartate 4-semialdehyde + Pyruvate -> 2,3-Dihydrodipicolinate + H+ + 2 H2O  (cytosol)
   Genes: WP_055735324.1 or WP_055737212.1

5. Dihydrodipicolinate reductase (NADPH), EC 1.3.1.26
   2,3-Dihydrodipicolinate + H+ + Nicotinamide adenine dinucleotide phosphate - reduced -> Nicotinamide adenine dinucleotide phosphate + 2,3,4,5-Tetrahydrodipicolinate  (cytosol)
   Genes: WP_055737665.1

6. Tetrahydrodipicolinate succinylase, EC 2.3.1.117
   H2O + Succinyl-CoA + 2,3,4,5-Tetrahydrodipicolinate -> Coenzyme A + N-Succinyl-2-L-amino-6-oxoheptanedioate  (cytosol)
   Genes: WP_038482623.1

7. Succinyldiaminopimelate transaminase, EC 2.6.1.17
   2-Oxoglutarate + N-Succinyl-LL-2,6-diaminoheptanedioate <-> L-Glutamate + N-Succinyl-2-L-amino-6-oxoheptanedioate  (cytosol)

8. Homoserine kinase, EC 2.7.1.39
   ATP + L-Homoserine -> ADP + H+ + O-Phospho-L-homoserine  (cytosol)
   Genes: WP_038482425.1

9. Threonine synthase, EC 4.2.3.1
   H2O + O-Phospho-L-homoserine -> Phosphate + L-Threonine  (cytosol)
   Genes: WP_055737547.1

10. Succinyl-diaminopimelate desuccinylase, EC 3.5.1.18
   H2O + N-Succinyl-LL-2,6-diaminoheptanedioate -> LL-2,6-Diaminoheptanedioate + Succinate  (cytosol)
   Genes: WP_055735604.1

11. Diaminopimelate epimerase, EC 5.1.1.7
   LL-2,6-Diaminoheptanedioate <-> Meso-2,6-Diaminoheptanedioate  (cytosol)
   Genes: WP_038482411.1

12. Diaminopimelate decarboxylase, EC 4.1.1.20
   Meso-2,6-Diaminoheptanedioate + H+ -> CO2 + L-Lysine  (cytosol)
   Genes: WP_055735939.1

13. Lysine decarboxylase, EC 4.1.1.18
   H+ + L-Lysine -> 1,5-Diaminopentane + CO2  (cytosol)
   Genes: WP_055737715.1

Genes: WP_038480630.1, WP_055735323.1, WP_055735983.1, WP_055735939.1, WP_038482411.1, WP_055737665.1, WP_055735324.1, WP_055737212.1, WP_055737369.1, WP_055737761.1, WP_038482425.1, WP_055737715.1, WP_055735604.1, WP_038482623.1, WP_055737547.1